Organism: Candidatus Sulfobium mesophilum. Proteins placed by automatic annotation (unreviewed entries).

Sub-pathway: D-glyceraldehyde 3-phosphate and glycerone phosphate from D-glucose
Step 3 of 4: diphosphate--fructose-6-phosphate 1-phosphotransferase (EC 2.7.1.90). Genes: pfk (NBG4_410017, A0A2U3QI68)
  beta-D-fructose 6-phosphate + diphosphate = beta-D-fructose 1,6-bisphosphate + phosphate + H(+) [RHEA:13613]

Sub-pathway: pyruvate from D-glyceraldehyde 3-phosphate
Step 2 of 5: phosphoglycerate kinase (EC 2.7.2.3). Genes: pgk (NBG4_390005, A0A2U3QHQ7)
  (2R)-3-phosphoglycerate + ATP = (2R)-3-phospho-glyceroyl phosphate + ADP [RHEA:14801]
Step 4 of 5: phosphopyruvate hydratase (EC 4.2.1.11). Genes: eno (NBG4_740005, A0A2U3QKC9)
  (2R)-2-phosphoglycerate = phosphoenolpyruvate + H2O [RHEA:10164]

Pathway: glycolysis (carbohydrate degradation) in Candidatus Sulfobium mesophilum.
